# Cc2d2a
Organism: Mus musculus (translated from human by orthology)
Evidence: text mining, prediction, high-throughput screens or automatic expansion of pathway diagrams; not curated as such by hand
Identifier: Q8CFW7
Protein name: Coiled-coil and C2 domain-containing protein 2A

Text-mined or predicted regulation:
Transcription factors without a cited paper, each regulates transcription of Cc2d2a: Atf4 [JASPAR, ReMap, DoRothEA confidence C]; Cebpa, Ctcf, E2f1, Foxa1, Gata3, Mitf, Stat1, Tfap2c [PAZAR, DoRothEA confidence D]; Foxj2 [HOCOMOCO, JASPAR, ReMap, DoRothEA confidence C]; Pax6, Satb1, Znf24 [ReMap, DoRothEA confidence D]